One subsystem of EMBL GEMs Pedobacter luteus DSM 22385, a genome-scale metabolic model of Pedobacter luteus DSM 22385: 5 reactions and 9 genes.
The model file names no subsystems; reactions are grouped by the subsystem or pathway that their identifiers have in BiGG, VMH, KEGG or MetaCyc, so a group may be only a fragment of its pathway.

1. Glycerol-3-phosphate dehydrogenase (FAD), EC 1.1.99.5
   FAD + Glycerol 3-phosphate -> Dihydroxyacetone phosphate + FADH2  (cytosol)
   Genes: WP_079701943.1

2. Isobutyryl-CoA mutase, EC 5.4.99.13
   Butanoyl-CoA <-> Isobutyryl-CoA  (cytosol)
   Genes: WP_079702887.1 and WP_079704137.1

3. Inositol 2-dehydrogenase, EC 1.1.1.18
   Myo-Inositol + NAD+ -> H+ + NADH + 2-Inosose  (cytosol)
   Genes: WP_079704093.1

4. 3-oxoacid CoA-transferase (Succinyl-CoA: acetoacetate), EC 2.8.3.5
   Acetoacetate + Succinyl-CoA -> Acetoacetyl-CoA + Succinate  (cytosol)
   Genes: WP_079701225.1 or WP_079701227.1 or (WP_079701225.1 and WP_079701227.1)

5. Fumarate reductase / succinate dehydrogenase (irreversible) (periplasmic, membrane potential dissipating)
   Menaquinone 8 [cytosol] + Succinate [cytosol] + 2 H+ [periplasm] -> Fumarate [cytosol] + 2 H+ [cytosol] + Menaquinol 8 [cytosol]
   Genes: WP_079702731.1 and WP_079702732.1 and WP_079702733.1

Subsystem: Central Metabolism